A KEGG organism pathway
Organism: Vibrio neocaledonicus (Prokaryotes > Bacteria > other Gammaproteobacteria > Vibrio)
Derived from the reference map by orthology, which does not show that the pathway is active here.
Only part of this genome's gene assignments is listed here.

[Reactions]
O-1-Alk-1-enyl-2-acyl-sn-glycero-3-phosphoethanolamine => 1-(1-Alkenyl)-sn-glycero-3-phosphoethanolamine. O-1-Alk-1-enyl-2-acyl-sn-glycero-3-phosphoethanolamine + H2O <=> 1-(1-Alkenyl)-sn-glycero-3-phosphoethanolamine + Carboxylate (R07379, EC 3.1.1.4). Catalysed by phospholipase A1/A2: D3H41_18855.
1-Radyl-2-acyl-sn-glycero-3-phosphocholine => 1-Organyl-2-lyso-sn-glycero-3-phosphocholine. 1-Radyl-2-acyl-sn-glycero-3-phosphocholine + H2O <=> 1-Organyl-2-lyso-sn-glycero-3-phosphocholine + Carboxylate (R07387, EC 3.1.1.4). Catalysed by phospholipase A1/A2: D3H41_18855.

The pathway described above: Ether lipid metabolism - Vibrio neocaledonicus
KEGG pathway vnl00565
Class: Metabolism > Lipid metabolism
